Gut microbiome atlas model msp_0523: Glycine, serine and threonine metabolism
Organism: unclassified Alistipes (metagenomic species pangenome msp_0523)
17 reactions.
The model file names no subsystems; reactions are grouped by the subsystem or pathway that their identifiers have in BiGG, VMH, KEGG or MetaCyc, so a group may be only a fragment of its pathway.

reaction | equation | compartment | EC | gene rule | PMID
Succinyl-CoA:glycine C-succinyl-transferase(decarboxylating) | CoA + L-2-Amino-acetoacetate -> Acetyl-CoA + Glycine | cytosol | 2.3.1.29, 2.3.1.37 | - | -
L-Serine:glyoxylate aminotransferase | Glyoxalate + L-Serine <-> Glycine + Hydroxypyruvate | cytosol | 2.6.1.45 | - | -
5,10-Methylenetetrahydrofolate:glycine hydroxymethyltransferase | H2O + Glycine + 5-10-Methylenetetrahydrofolate <-> L-Serine + Tetrahydrofolate | cytosol | 2.1.2.1 | - | -
L-serine ammonia-lyase | L-Serine -> NH3 + Pyruvate | cytosol | 4.2.1.13, 4.3.1.15, 4.3.1.17, 4.3.1.19 | - | -
L-Serine:pyruvate aminotransferase | Pyruvate + L-Serine <-> L-Alanine + Hydroxypyruvate | cytosol | 2.6.1.51 | - | -
CDPdiacylglycerol:L-serine 3-O-phosphatidyltransferase | L-Serine + CDP-diacylglycerol -> CMP + H+ + ps_BS | cytosol | 2.7.8.8 | - | -
S-aminomethyldihydrolipoylprotein:(6S)-tetrahydrofolate | Tetrahydrofolate + S-Aminomethyldihydrolipoylprotein <-> NH3 + 5-10-Methylenetetrahydrofolate + Dihydrolipolprotein | cytosol | 2.1.2.10 | - | -
dihydrolipoylprotein:NAD+ oxidoreductase | NAD + Dihydrolipolprotein <-> NADH + H+ + Lipoylprotein | cytosol | 1.8.1.4 | - | -
glycine:lipoylprotein oxidoreductase (decarboxylating and | Glycine + H+ + Lipoylprotein -> CO2 + S-Aminomethyldihydrolipoylprotein | cytosol | 1.4.4.2 | - | -
ATP:L-aspartate 4-phosphotransferase | ATP + L-Aspartate + H+ <-> ADP + 4-Phospho-L-aspartate | cytosol | 2.7.2.4 | - | -
L-Aspartate-4-semialdehyde:NADP+ oxidoreductase (phosphorylating) | NADP + Phosphate + L-Aspartate4-semialdehyde <-> NADPH + 4-Phospho-L-aspartate | cytosol | 1.2.1.11 | - | -
L-O-Phosphoserine phosphohydrolase | H2O + phosphoserine -> Phosphate + L-Serine + H+ | cytosol | 3.1.3.3 | - | -
L-Threonine:NAD+ oxidoreductase | NADH + H+ + L-2-Amino-acetoacetate -> NAD + L-Threonine | cytosol | 1.1.1.103 | - | -
O-Phospho-L-homoserine phospho-lyase (adding water) | H2O + O-Phospho-L-homoserine -> Phosphate + H+ + L-Threonine | cytosol | 4.2.3.1, 4.2.99.2 | - | -
3-Phosphoserine:2-oxoglutarate aminotransferase | 2-Oxoglutarate + phosphoserine <-> L-Glutamate + 3-Phosphonooxypyruvate | cytosol | 2.6.1.52 | - | -
3-Phospho-D-glycerate:NAD+ 2-oxidoreductase | NADH + H+ + 3-Phosphonooxypyruvate -> NAD + 3-Phosphoglycerate | cytosol | 1.1.1.95 | - | -
L-2,4-diaminobutanoate carboxy-lyase | H+ + L-2,4-Diaminobutyrate -> CO2 + 1,3-Propanediamine | cytosol | 4.1.1.86 | - | -